Isopentenyl diphosphate biosynthesis via DXP pathway in Parageobacillus galactosidasius

Class: Isoprenoid biosynthesis. Proteins placed by automatic annotation (unreviewed entries).

Sub-pathway: isopentenyl diphosphate from 1-deoxy-D-xylulose 5-phosphate
Step 1 of 6: 1-deoxy-D-xylulose-5-phosphate reductoisomerase (EC 1.1.1.267). Genes: dxr (B9L23_06580, A0A226QUK0)
  2-C-methyl-D-erythritol 4-phosphate + NADP(+) = 1-deoxy-D-xylulose 5-phosphate + NADPH + H(+) [RHEA:13717]
Step 2 of 6: 2-C-methyl-D-erythritol 4-phosphate cytidylyltransferase (EC 2.7.7.60). Genes: ispD (B9L23_00545, A0A226QP93)
  2-C-methyl-D-erythritol 4-phosphate + CTP + H(+) = 4-CDP-2-C-methyl-D-erythritol + diphosphate [RHEA:13429]
Step 3 of 6: 4-(cytidine 5'-diphospho)-2-C-methyl-D-erythritol kinase (EC 2.7.1.148). Genes: ispE (B9L23_00120, A0A226QLM9)
  4-CDP-2-C-methyl-D-erythritol + ATP = 4-CDP-2-C-methyl-D-erythritol 2-phosphate + ADP + H(+) [RHEA:18437]
Step 4 of 6: 2-C-methyl-D-erythritol 2,4-cyclodiphosphate synthase (EC 4.6.1.12). Genes: ispF (B9L23_00550, A0A226QNT4)
  4-CDP-2-C-methyl-D-erythritol 2-phosphate = 2-C-methyl-D-erythritol 2,4-cyclic diphosphate + CMP [RHEA:23864]
Step 5 of 6: (E)-4-hydroxy-3-methylbut-2-enyl-diphosphate synthase (flavodoxin) (EC 1.17.7.3). Genes: ispG (B9L23_14625, A0A226QLY7)
  (2E)-4-hydroxy-3-methylbut-2-enyl diphosphate + oxidized [flavodoxin] + H2O + 2 H(+) = 2-C-methyl-D-erythritol 2,4-cyclic diphosphate + reduced [flavodoxin] [RHEA:43604]
Step 6 of 6: 4-hydroxy-3-methylbut-2-enyl diphosphate reductase (EC 1.17.7.4). Genes: ispH (B9L23_14675, A0A226QLZ7)
  isopentenyl diphosphate + 2 oxidized [2Fe-2S]-[ferredoxin] + H2O = (2E)-4-hydroxy-3-methylbut-2-enyl diphosphate + 2 reduced [2Fe-2S]-[ferredoxin] + 2 H(+) [RHEA:24488]
  dimethylallyl diphosphate + 2 oxidized [2Fe-2S]-[ferredoxin] + H2O = (2E)-4-hydroxy-3-methylbut-2-enyl diphosphate + 2 reduced [2Fe-2S]-[ferredoxin] + 2 H(+) [RHEA:24825]
